One subsystem of Aeromonas_bestiarum_S23_bc23_testmultiplegenomes (TheMEMOLab/SalmonMicrobialGenomeAtlas_SMGA), a genome-scale metabolic model of Aeromonas bestiarum: 10 reactions and 11 genes.

- 2 Acetyl-CoA ⇌ Acetoacetyl-CoA + Coenzyme A in the cytosol. Acetyl Coenzyme A C-Acetyltransferase (EC 2.3.1.9), encoded by Aeromonas_bestiarum_S23_bc23__testmultiplegenomes.RAST.CDS.1532 or (Aeromonas_bestiarum_S23_bc23__testmultiplegenomes.RAST.CDS.1520 or Aeromonas_bestiarum_S23_bc23__testmultiplegenomes.RAST.CDS.3786 or Aeromonas_bestiarum_S23_bc23__testmultiplegenomes.RAST.CDS.1532) or Aeromonas_bestiarum_S23_bc23__testmultiplegenomes.RAST.CDS.1445.
- chorismate + L-glutamine → anthranilate + L-glutamate + proton + Pyruvate in the cytosol. anthranilate synthase (EC 4.1.3.27), encoded by Aeromonas_bestiarum_S23_bc23__testmultiplegenomes.RAST.CDS.609 and Aeromonas_bestiarum_S23_bc23__testmultiplegenomes.RAST.CDS.610.
- anthranilate + 5-Phospho-alpha-D-ribose 1-diphosphate → Diphosphate + N-(5-Phospho-D-ribosyl)anthranilate in the cytosol. anthranilate phosphoribosyltransferase (EC 2.4.2.18), encoded by Aeromonas_bestiarum_S23_bc23__testmultiplegenomes.RAST.CDS.608.
- N-(5-Phospho-D-ribosyl)anthranilate ⇌ 1-(2-Carboxyphenylamino)-1-deoxy-D-ribulose 5-phosphate in the cytosol. phosphoribosylanthranilate isomerase (EC 5.3.1.24), encoded by Aeromonas_bestiarum_S23_bc23__testmultiplegenomes.RAST.CDS.607.
- 1-(2-Carboxyphenylamino)-1-deoxy-D-ribulose 5-phosphate + proton → C-(3-Indolyl)-glycerol 3-phosphate + Carbon dioxide + Water in the cytosol. indole-3-glycerol-phosphate synthase (EC 4.1.1.48), encoded by Aeromonas_bestiarum_S23_bc23__testmultiplegenomes.RAST.CDS.607.
- C-(3-Indolyl)-glycerol 3-phosphate + L-serine → Glyceraldehyde 3-phosphate + Water + L-tryptophan in the cytosol. tryptophan synthase (indoleglycerol phosphate) (EC 4.2.1.20), encoded by Aeromonas_bestiarum_S23_bc23__testmultiplegenomes.RAST.CDS.605 and Aeromonas_bestiarum_S23_bc23__testmultiplegenomes.RAST.CDS.606.
- C-(3-Indolyl)-glycerol 3-phosphate ⇌ Glyceraldehyde 3-phosphate + Indole in the cytosol. (1S,2R)-1-C-(indol-3-yl)glycerol 3-phosphate, encoded by Aeromonas_bestiarum_S23_bc23__testmultiplegenomes.RAST.CDS.605 and Aeromonas_bestiarum_S23_bc23__testmultiplegenomes.RAST.CDS.606.
- Indole + L-serine → Water + L-tryptophan in the cytosol. tryptophan synthase (indole) (EC 4.2.1.122, 4.2.1.20), encoded by Aeromonas_bestiarum_S23_bc23__testmultiplegenomes.RAST.CDS.605 and Aeromonas_bestiarum_S23_bc23__testmultiplegenomes.RAST.CDS.606.
- Water + L-tryptophan → Indole + Ammonium + Pyruvate in the cytosol. Tryptophanase (L-tryptophan) irreversible, encoded by Aeromonas_bestiarum_S23_bc23__testmultiplegenomes.RAST.CDS.1199.
- chorismate + Ammonium → anthranilate + Water + proton + Pyruvate in the cytosol. anthranilate synthase 2 (EC 4.1.3.27), encoded by Aeromonas_bestiarum_S23_bc23__testmultiplegenomes.RAST.CDS.610 and Aeromonas_bestiarum_S23_bc23__testmultiplegenomes.RAST.CDS.609.

Subsystem: Tryptophan metabolism